# Biosynthesis of various plant secondary metabolites - Euzebya pacifica
KEGG pathway euz00999
Organism: Euzebya pacifica (Prokaryotes > Bacteria > Actinomycetota > Euzebya)
Projected from a reference pathway through KEGG orthologs, so not all of it need apply to this organism.
Class: Metabolism > Biosynthesis of other secondary metabolites

[Reactions]
- L-Methionine => S-Adenosyl-L-methionine. Orthophosphate + Diphosphate + S-Adenosyl-L-methionine <=> ATP + L-Methionine + H2O (R00177, EC 2.5.1.6). Catalysed by S-adenosylmethionine synthetase: DVS28_a1800.
- cis-beta-D-Glucosyl-2-hydroxycinnamate => cis-2-Hydroxycinnamate. cis-beta-D-Glucosyl-2-hydroxycinnamate + H2O <=> cis-2-Hydroxycinnamate + D-Glucose (R04998, EC 3.2.1.21). Catalysed by beta-glucosidase: DVS28_a1398, DVS28_a1928.
